RNA processing > ribonuclease activities > protein-only ribonuclease (RNase P)
Dioscorea dumetorum, MapMan bin assignment (PLAZA 5.0)

Identifier: 16.6.2
Parent bin: RNA processing > ribonuclease activities

Genes assigned to this bin (4):
DDU293G0010 DDU445G0019 DDU556G0755 DDU739G0244
